Pentose and glucuronate interconversion in Nonomuraea solani

Class: Carbohydrate metabolism. Proteins placed by automatic annotation (unreviewed entries).

Member: mannonate dehydratase (EC 4.2.1.8). Genes: SAMN05444920_14124 (A0A1H6F0H0)
  D-mannonate = 2-dehydro-3-deoxy-D-gluconate + H2O [RHEA:20097]
